Organism: Acer truncatum
Source: MapMan bin assignment (PLAZA 5.0)

Initiation (8):
Atru.chr1.849, Atru.chr1.2010, Atru.chr5.851, Atru.chr11.817, Atru.chr10.1894, Atru.chr1.850, Atru.chr4.1186, Atru.chr11.2319

Double strand break initiation (9):
Atru.chr12.2525, Atru.chr3.1765, Atru.chr3.1766, Atru.chr11.2047, Atru.chr5.500, Atru.chr7.996, Atru.chr9.84, Atru.chr12.2501, Atru.chr3.4133

Double strand break processing (5):
Atru.chr1.2184, Atru.chr11.2118, Atru.chr11.2134, Atru.chr2.2913, Atru.chr4.1578

DNA strand exchange (14):
Atru.BG.7.p, Atru.chr4.2332, Atru.chr8.2328, Atru.chr4.2334, Atru.chr9.564, Atru.chr7.1669, Atru.chr5.288, Atru.chr11.1296, Atru.chr7.2627, Atru.chr7.643, Atru.chr8.1429, Atru.chr7.608, Atru.chr7.1670, Atru.chr8.1484

Crossover (30):
Atru.chr4.1802, Atru.chr5.1426, Atru.chr2.1968, Atru.chr13.1191, Atru.chr4.980, Atru.chr13.2409, Atru.chr9.2581, Atru.chr6.2553, Atru.chr6.2561, Atru.BG.40.p, Atru.chr9.1288, Atru.chr3.3421, Atru.chr13.2506, Atru.chr9.1808, Atru.chr13.2494, Atru.chr5.401, Atru.chr13.1193, Atru.chr6.2351, Atru.BG.162.p, Atru.chr2.1937, Atru.chr1.473, Atru.chr1.458, Atru.chr11.2502, Atru.chr6.1849, Atru.chr8.950,
Atru.chr6.1912, Atru.chr3.129, Atru.chr1.2791, Atru.chr4.723, Atru.chr3.128

Exit (2):
Atru.chr1.1187, Atru.chr3.849

MapMan bin: Cell cycle organisation > mitosis and meiosis > meiotic recombination
Identifier: 13.3.5
Parent bin: Cell cycle organisation > mitosis and meiosis
Child terms with annotated genes: Cell cycle organisation > mitosis and meiosis > meiotic recombination > meiotic initiation (8); Cell cycle organisation > mitosis and meiosis > meiotic recombination > meiotic double strand break initiation (9); Cell cycle organisation > mitosis and meiosis > meiotic recombination > meiotic double strand break processing (5); Cell cycle organisation > mitosis and meiosis > meiotic recombination > DNA strand exchange (14); Cell cycle organisation > mitosis and meiosis > meiotic recombination > meiotic crossover (30); Cell cycle organisation > mitosis and meiosis > meiotic recombination > meiotic exit (2)
